Organism: Setaria viridis
Source: MapMan bin assignment (PLAZA 5.0)

Hexose transporter (3):
- LOC117852725 (probable plastidic glucose transporter 2)
- LOC117846188 (probable plastidic glucose transporter 1)
- LOC117855851 (plastidic glucose transporter 4)

Hexose transporter (2):
- LOC117839854 (D-xylose-proton symporter-like 3, chloroplastic)
- LOC117838555 (D-xylose-proton symporter-like 2)

Inositol transporter (4):
LOC117844110 LOC117862375 LOC117864311 LOC117841989

Monosaccharide transporter (6):
LOC117833046 LOC117833340 LOC117837610 LOC117841700 LOC117841918 LOC117852712

Monosaccharide transporter (6):
LOC117836457, LOC117838946, LOC117847058, LOC117850107, LOC117850344, LOC117856657

Monosaccharide transporter (27):
- LOC117836560 (sugar transport protein MST2)
- LOC117836614 (hexose carrier protein HEX6)
- LOC117837492 (hexose carrier protein HEX6)
- LOC117837871 (sugar transport protein 7)
- LOC117839413 (sugar transport protein MST4)
- LOC117842531 (sugar transport protein MST3)
- LOC117842985 (sugar transport protein MST6)
- LOC117843304 (sugar transport protein 8)
- LOC117843488 (sugar transport protein MST1)
- LOC117843729 (sugar transport protein MST6)
- LOC117843731 (sugar transport protein MST6)
- LOC117844589 (sugar transport protein MST6)
- LOC117845258 (sugar transport protein MST1)
- LOC117845484 (sugar transport protein 14)
- LOC117845893 (sugar transport protein 7)
- LOC117851763 (hexose carrier protein HEX6)
- LOC117858434 (sugar transport protein MST8)
- LOC117862102 (sugar transport protein MST5)
- LOC117862872 (sugar transport protein MST1)
- LOC117862898 (sugar transport protein MST1)
- LOC117862967 (sugar transport protein MST1)
- LOC117862968 (sugar transport protein MST1)
- LOC117863338 (sugar transport protein MST1)
- LOC117864211 (sugar transport protein MST1)
- LOC117865367 (sugar transport protein MST1)
- LOC117866695 (hexose carrier protein HEX6)
- Sevir.9G327600

Polyol/monosaccharide transporter (23):
LOC117833737, LOC117833874, LOC117833898, LOC117834117, LOC117836101, LOC117836327, LOC117836987, LOC117839629, LOC117840731, LOC117842638, LOC117843205, LOC117846410, LOC117847223, LOC117847224, LOC117847452, LOC117849437, LOC117849438, LOC117863522, LOC117866438, LOC117866565, LOC117866782, LOC117866862, Sevir.8G215500

MapMan bin: Solute transport > carrier-mediated transport > MFS superfamily > SP family
Identifier: 24.2.2.1
Parent bin: Solute transport > carrier-mediated transport > MFS superfamily
Child terms with annotated genes: Solute transport > carrier-mediated transport > MFS superfamily > SP family > hexose transporter (SGB/GlcT) (3); Solute transport > carrier-mediated transport > MFS superfamily > SP family > hexose transporter (VGT) (2); Solute transport > carrier-mediated transport > MFS superfamily > SP family > inositol transporter (INT) (4); Solute transport > carrier-mediated transport > MFS superfamily > SP family > monosaccharide transporter (AZT) (6); Solute transport > carrier-mediated transport > MFS superfamily > SP family > monosaccharide transporter (ERD6) (6); Solute transport > carrier-mediated transport > MFS superfamily > SP family > monosaccharide transporter (STP) (27); Solute transport > carrier-mediated transport > MFS superfamily > SP family > polyol/monosaccharide transporter (PLT) (23)
